# Porphyrin metabolism - Tepidiforma bonchosmolovskayae
KEGG pathway tbh00860
Organism: Tepidiforma bonchosmolovskayae (Prokaryotes > Bacteria > Chloroflexota > Tepidiforma)
Genes are placed on KEGG's reference pathway by orthology. The organism may not use every step.
Class: Metabolism > Metabolism of cofactors and vitamins

Porphyrins are a group of chemical compounds with the backbone ring structure consisting of four linked pyrrole units. Metal complexes of porphyrins, as well as those of corrinoids with the one-carbon shorter ring structure, play important biological roles. They include iron-containing heme, magnesium-containing chlorophyll, nickel-containing coenzyme F430 and cobalt-containing cobamide (such as vitamin B12 coenzyme) as shown in this map.

Cobalamin biosynthesis, cobyrinate a,c-diamide => cobalamin (module M00122, partly present):
1. Cob(II)yrinate a,c diamide => Adenosyl cobyrinate a,c diamide. 2 ATP + 2 Cob(II)yrinate a,c diamide + [Reduced NADPH---hemoprotein reductase] <=> 2 Triphosphate + 2 Adenosyl cobyrinate a,c diamide + [Oxidized NADPH---hemoprotein reductase] (R12184, EC 2.5.1.17). Catalysed by cob(I)alamin adenosyltransferase: Tbon_00950; cob(I)alamin adenosyltransferase: cobO (Tbon_11030).
2. Adenosyl cobyrinate a,c diamide => Adenosyl cobyrinate hexaamide. Adenosyl cobyrinate a,c diamide + 4 L-Glutamine + 4 ATP + 4 H2O <=> Adenosyl cobyrinate hexaamide + 4 L-Glutamate + 4 Orthophosphate + 4 ADP (R05225, EC 6.3.5.10). Catalysed by adenosylcobyric acid synthase: Tbon_11005.
3. Adenosyl cobyrinate hexaamide => Adenosyl cobinamide. ATP + Adenosyl cobyrinate hexaamide + (R)-1-Aminopropan-2-ol <=> ADP + Orthophosphate + Adenosyl cobinamide (R07302, EC 6.3.1.10). Catalysed by adenosylcobinamide-phosphate synthase: cobD (Tbon_11015).
4. Adenosyl cobinamide => Adenosyl cobinamide phosphate. Adenosyl cobinamide + ATP <=> Adenosyl cobinamide phosphate + ADP (R05221, EC 2.7.1.156). Catalysed by adenosylcobinamide kinase / adenosylcobinamide-phosphate guanylyltransferase: cobU (Tbon_11000). Alternatively: Adenosyl cobinamide + GTP <=> Adenosyl cobinamide phosphate + GDP (R06558, EC 2.7.1.156). Catalysed by adenosylcobinamide kinase / adenosylcobinamide-phosphate guanylyltransferase: cobU.
  Alternative to steps 3-4: Adenosyl cobyrinate hexaamide => Adenosyl cobinamide phosphate. Adenosyl cobyrinate hexaamide + D-1-Aminopropan-2-ol O-phosphate + ATP <=> Adenosyl cobinamide phosphate + ADP + Orthophosphate (R06529, EC 6.3.1.10). Catalysed by adenosylcobinamide-phosphate synthase: cobD.
5. Adenosyl cobinamide phosphate => Adenosine-GDP-cobinamide. Adenosyl cobinamide phosphate + GTP <=> Adenosine-GDP-cobinamide + Diphosphate (R05222, EC 2.7.7.62). Catalysed by adenosylcobinamide kinase / adenosylcobinamide-phosphate guanylyltransferase: cobU.
6. New starting compound: Dimethylbenzimidazole => N1-(5-Phospho-alpha-D-ribosyl)-5,6-dimethylbenzimidazole. Nicotinate D-ribonucleotide + Dimethylbenzimidazole <=> Nicotinate + N1-(5-Phospho-alpha-D-ribosyl)-5,6-dimethylbenzimidazole + H+ (R04148, EC 2.4.2.21). Catalysed by nicotinate-nucleotide--dimethylbenzimidazole phosphoribosyltransferase: cobT (Tbon_11025).
7. N1-(5-Phospho-alpha-D-ribosyl)-5,6-dimethylbenzimidazole => alpha-Ribazole. Reaction R04594. No gene is listed for this step.
8. Adenosine-GDP-cobinamide + alpha-Ribazole => Cobamide coenzyme. Cobamide coenzyme + GMP <=> Adenosine-GDP-cobinamide + alpha-Ribazole (R05223, EC 2.7.8.26). Catalysed by adenosylcobinamide-GDP ribazoletransferase: cobS (Tbon_11020).

Siroheme biosynthesis, glutamyl-tRNA => siroheme (module M00846, partly present):
1. L-Glutamyl-tRNA(Glu) => (S)-4-Amino-5-oxopentanoate. L-Glutamyl-tRNA(Glu) + NADPH + H+ <=> (S)-4-Amino-5-oxopentanoate + tRNA(Glu) + NADP+ (R04109, EC 1.2.1.70). Catalysed by glutamyl-tRNA reductase: Tbon_00560, Tbon_08655.
2. (S)-4-Amino-5-oxopentanoate => 5-Aminolevulinate. 5-Aminolevulinate <=> (S)-4-Amino-5-oxopentanoate (R02272, EC 5.4.3.8). Catalysed by glutamate-1-semialdehyde 2,1-aminomutase: Tbon_08690, Tbon_11280.
3. 5-Aminolevulinate => Porphobilinogen. 2 5-Aminolevulinate <=> Porphobilinogen + 2 H2O (R00036, EC 4.2.1.24). Catalysed by porphobilinogen synthase: hemB (Tbon_13495).
4. Porphobilinogen => Hydroxymethylbilane. 4 Porphobilinogen + H2O <=> Hydroxymethylbilane + 4 Ammonia (R00084, EC 2.5.1.61). Catalysed by hydroxymethylbilane synthase: hemC (Tbon_08695).
5. Hydroxymethylbilane => Uroporphyrinogen III. Hydroxymethylbilane <=> Uroporphyrinogen III + H2O (R03165, EC 4.2.1.75). Catalysed by uroporphyrinogen III methyltransferase / synthase: cobA (Tbon_08675).
6. Uroporphyrinogen III => Precorrin 2. 2 S-Adenosyl-L-methionine + Uroporphyrinogen III <=> 2 S-Adenosyl-L-homocysteine + Precorrin 2 (R03194, EC 2.1.1.107). Catalysed by uroporphyrinogen III methyltransferase / synthase: cobA.
7. Precorrin 2 => Sirohydrochlorin. Precorrin 2 + NAD+ <=> Sirohydrochlorin + NADH + H+ (R03947, EC 1.3.1.76). Catalysed by precorrin-2 dehydrogenase: Tbon_08680.
8. Sirohydrochlorin => Siroheme. Reaction R02864. No gene is listed for this step.

Further reactions:
  Sirohydrochlorin => Cobalt-sirohydrochlorin. Sirohydrochlorin + Cobalt ion <=> Cobalt-sirohydrochlorin + 2 H+ (R05807, EC 4.99.1.3). Catalysed by sirohydrochlorin cobaltochelatase: Tbon_08685.
  Cobyrinate => Cob(II)yrinate a,c diamide. Cobyrinate + 2 L-Glutamine + 2 ATP + 2 H2O <=> Cob(II)yrinate a,c diamide + 2 L-Glutamate + 2 ADP + 2 Orthophosphate (R05815, EC 6.3.5.11). Catalysed by cobyrinic acid a,c-diamide synthase: Tbon_05970.
  Hydrogenobyrinate => Hydrogenobyrinate a,c diamide. Hydrogenobyrinate + 2 L-Glutamine + 2 ATP + 2 H2O <=> Hydrogenobyrinate a,c diamide + 2 Orthophosphate + 2 L-Glutamate + 2 ADP (R05224, EC 6.3.5.9). Catalysed by cobyrinic acid a,c-diamide synthase: Tbon_05970.
  L-Glutamate => L-Glutamyl-tRNA(Glu). tRNA(Glu) + L-Glutamate + ATP <=> L-Glutamyl-tRNA(Glu) + Diphosphate + AMP (R05578, EC 6.1.1.17). Catalysed by glutamyl-tRNA synthetase: Tbon_12220.
  Cob(I)yrinate a,c diamide => Adenosyl cobyrinate a,c diamide. Cob(I)yrinate a,c diamide + ATP <=> Adenosyl cobyrinate a,c diamide + Triphosphate (R05220, EC 2.5.1.17). Catalysed by cob(I)alamin adenosyltransferase: Tbon_00950; cob(I)alamin adenosyltransferase: cobO.
  Protoporphyrin => Magnesium protoporphyrin. ATP + Protoporphyrin + Magnesium cation + H2O <=> ADP + Orthophosphate + Magnesium protoporphyrin + 2 H+ (R03877, EC 6.6.1.1). Catalysed by magnesium chelatase subunit I: Tbon_11235.
  Heme => Heme O. Heme + H2O + trans,trans-Farnesyl diphosphate <=> Heme O + Diphosphate (R07411, EC 2.5.1.141). Catalysed by heme o synthase: Tbon_11570.
  Heme O => Heme A. Heme O + H2O + 2 Acceptor <=> Heme A + 2 Reduced acceptor (R07412, EC 1.17.99.9). Catalysed by heme a synthase: Tbon_11575.
  Heme => Biliverdin-IX-delta + Fe2+. Heme + 3 Reduced acceptor + 3 Oxygen <=> Biliverdin-IX-delta + CO + Fe2+ + 3 Acceptor + 3 H2O (R11816, EC 1.14.99.58). Catalysed by heme oxygenase (biliverdin-IX-beta and delta-forming): Tbon_03185.
  Heme => Biliverdin-IX-beta + Fe2+. Heme + 3 Reduced acceptor + 3 Oxygen <=> Biliverdin-IX-beta + CO + Fe2+ + 3 Acceptor + 3 H2O (R11817, EC 1.14.99.58). Catalysed by heme oxygenase (biliverdin-IX-beta and delta-forming): Tbon_03185.
  Cob(I)alamin => Cobamide coenzyme. ATP + Cob(I)alamin <=> Triphosphate + Cobamide coenzyme (R01492, EC 2.5.1.17). Catalysed by cob(I)alamin adenosyltransferase: Tbon_00950; cob(I)alamin adenosyltransferase: cobO.
  Cobinamide => Adenosyl cobinamide. ATP + Cobinamide <=> Triphosphate + Adenosyl cobinamide (R07268, EC 2.5.1.17). Catalysed by cob(I)alamin adenosyltransferase: Tbon_00950; cob(I)alamin adenosyltransferase: cobO.
